Taurine and hypotaurine metabolism - Geoalkalibacter subterraneus
KEGG pathway gsb00430
Organism: Geoalkalibacter subterraneus (Prokaryotes > Bacteria > Thermodesulfobacteriota > Geoalkalibacter)
Projected from a reference pathway through KEGG orthologs, so not all of it need apply to this organism.
Class: Metabolism > Metabolism of other amino acids

[Phosphate acetyltransferase-acetate kinase pathway, acetyl-CoA => acetate (module M00579, complete in this genome)]
Step 1: Acetyl-CoA <=> Acetyl phosphate. Acetyl-CoA + Orthophosphate <=> CoA + Acetyl phosphate (R00230, EC 2.3.1.8). Catalysed by phosphate acetyltransferase: GSUB_11685; phosphate acetyltransferase: GSUB_00520, GSUB_03255.
Step 2: Acetyl phosphate <=> Acetate. ATP + Acetate <=> ADP + Acetyl phosphate (R00315, EC 2.7.2.1). Catalysed by acetate kinase: GSUB_11680.

[Further reactions]
L-Cysteate => Taurine. L-Cysteate <=> Taurine + CO2 (R01682, EC 4.1.1.15). Catalysed by glutamate decarboxylase: GSUB_11385.
L-Alanine <=> Pyruvate. L-Alanine + NAD+ + H2O <=> Pyruvate + Ammonia + NADH + H+ (R00396, EC 1.4.1.1). Catalysed by alanine dehydrogenase: GSUB_03290.
3-Sulfino-L-alanine => Hypotaurine. 3-Sulfino-L-alanine <=> Hypotaurine + CO2 (R02466, EC 4.1.1.15). Catalysed by glutamate decarboxylase: GSUB_11385.

[Modules complete in this genome]
Phosphate acetyltransferase-acetate kinase pathway, acetyl-CoA => acetate (M00579)
